A KEGG organism pathway
Organism: Streptococcus agalactiae NEM316 (serotype III) (Prokaryotes > Bacteria > Bacilli > Streptococcus)
Genes are placed on KEGG's reference pathway by orthology. The organism may not use every step.

## Reactions
  Succinate semialdehyde => Succinate. Succinate semialdehyde + NAD+ + H2O <=> Succinate + NADH + H+ (R00713, EC 1.2.1.16). Catalysed by succinate-semialdehyde dehydrogenase / glutarate-semialdehyde dehydrogenase: gbs1192.
  Succinate semialdehyde => Succinate. Succinate semialdehyde + NADP+ + H2O <=> Succinate + NADPH + H+ (R00714, EC 1.2.1.16, 1.2.1.79). Catalysed by succinate-semialdehyde dehydrogenase / glutarate-semialdehyde dehydrogenase: gbs1192.
  L-Glutamate <=> Ammonia + 2-Oxoglutarate. L-Glutamate + NADP+ + H2O <=> 2-Oxoglutarate + Ammonia + NADPH + H+ (R00248, EC 1.4.1.4). Catalysed by glutamate dehydrogenase (NADP+): gbs1405.
  L-Glutamate => L-Glutamine. ATP + L-Glutamate + Ammonia <=> ADP + Orthophosphate + L-Glutamine (R00253, EC 6.3.1.2). Catalysed by glutamine synthetase: glnA.
  L-Glutamine => Ammonia + L-Glutamate. L-Glutamine + H2O <=> L-Glutamate + Ammonia (R00256, EC 6.3.5.5). Catalysed by carbamoyl-phosphate synthase large subunit: gbs1077, gbs1432; carbamoyl-phosphate synthase small subunit: gbs1078, gbs1433.
  L-Glutamine => Carbamoyl phosphate. 2 ATP + L-Glutamine + HCO3- + H2O <=> 2 ADP + Orthophosphate + L-Glutamate + Carbamoyl phosphate (R00575, EC 6.3.5.5). Catalysed by carbamoyl-phosphate synthase large subunit: gbs1077, gbs1432; carbamoyl-phosphate synthase small subunit: gbs1078, gbs1433.
  L-Glutamine => D-Glucosamine 6-phosphate. L-Glutamine + D-Fructose 6-phosphate <=> L-Glutamate + D-Glucosamine 6-phosphate (R00768, EC 2.6.1.16). Catalysed by glutamine---fructose-6-phosphate transaminase (isomerizing): gbs0933.
  L-Glutamine => 5-Phosphoribosylamine. 5-Phosphoribosylamine + Diphosphate + L-Glutamate <=> L-Glutamine + 5-Phospho-alpha-D-ribose 1-diphosphate + H2O (R01072, EC 2.4.2.14). Catalysed by amidophosphoribosyltransferase: gbs0025.
  L-Alanine <=> Pyruvate. L-Alanine + 2-Oxoglutarate <=> Pyruvate + L-Glutamate (R00258, EC 2.6.1.2). Catalysed by alanine-synthesizing transaminase: gbs1720.
  L-Aspartate => L-Asparagine. ATP + L-Aspartate + Ammonia <=> AMP + Diphosphate + L-Asparagine (R00483, EC 6.3.1.1). Catalysed by aspartate--ammonia ligase: gbs0497.
  L-Asparagine => L-Aspartate. L-Asparagine + H2O <=> L-Aspartate + Ammonia (R00485, EC 3.5.1.1). Catalysed by L-asparaginase: gbs1723.
  L-Asparagine => 2-Oxosuccinamate. L-Asparagine + 2-Oxo acid <=> 2-Oxosuccinamate + L-Amino acid (R01346, EC 2.6.1.14). Catalysed by asparagine---oxo-acid transaminase: gbs0571.
  L-Aspartate => N6-(1,2-Dicarboxyethyl)-AMP. GTP + IMP + L-Aspartate <=> GDP + Orthophosphate + N6-(1,2-Dicarboxyethyl)-AMP (R01135, EC 6.3.4.4). Catalysed by adenylosuccinate synthase: purA.
  N6-(1,2-Dicarboxyethyl)-AMP => Fumarate. N6-(1,2-Dicarboxyethyl)-AMP <=> Fumarate + AMP (R01083, EC 4.3.2.2). Catalysed by adenylosuccinate lyase: gbs0047.
  L-Aspartate => N-Carbamoyl-L-aspartate. Carbamoyl phosphate + L-Aspartate <=> Orthophosphate + N-Carbamoyl-L-aspartate (R01397, EC 2.1.3.2). Catalysed by aspartate carbamoyltransferase catalytic subunit: gbs1079.
  L-Aspartate => N-(L-Arginino)succinate. ATP + L-Citrulline + L-Aspartate <=> AMP + Diphosphate + N-(L-Arginino)succinate (R01954, EC 6.3.4.5). Catalysed by argininosuccinate synthase: gbs0123.
  N-(L-Arginino)succinate => Fumarate. N-(L-Arginino)succinate <=> Fumarate + L-Arginine (R01086, EC 4.3.2.1). Catalysed by argininosuccinate lyase: gbs0124.

## Compounds on the reference map, across all species
Ammonia; Pyruvate; L-Glutamate; 2-Oxoglutarate; Oxaloacetate; L-Alanine; Succinate; L-Aspartate; L-Glutamine; Fumarate; L-Asparagine; Citrate; Carbamoyl phosphate; Succinate semialdehyde; 4-Aminobutanoate; D-Glucosamine 6-phosphate; D-Aspartate; N-Carbamoyl-L-aspartate; 2-Oxoglutaramate; N-Acetyl-L-aspartate; 2-Oxosuccinamate; 5-Phosphoribosylamine; N-(L-Arginino)succinate; N6-(1,2-Dicarboxyethyl)-AMP; (S)-1-Pyrroline-5-carboxylate; N-Acetylaspartylglutamate; beta-Citryl-L-glutamate; N-Acetylaspartylglutamylglutamate

The pathway described above: Alanine, aspartate and glutamate metabolism - Streptococcus agalactiae NEM316 (serotype III)
KEGG pathway san00250
Class: Metabolism > Amino acid metabolism

## Related pathways
  Glycolysis / Gluconeogenesis; Citrate cycle (TCA cycle); Arginine biosynthesis; Purine metabolism; Pyrimidine metabolism; Glycine, serine and threonine metabolism; Monobactam biosynthesis; Lysine biosynthesis; Arginine and proline metabolism; Cyanoamino acid metabolism; D-Amino acid metabolism; Glutathione metabolism; Amino sugar and nucleotide sugar metabolism; Pyruvate metabolism; Glyoxylate and dicarboxylate metabolism; Butanoate metabolism; C5-Branched dibasic acid metabolism; Nicotinate and nicotinamide metabolism; Pantothenate and CoA biosynthesis; Nitrogen metabolism
